Organism: Streptococcus penaeicida. Proteins placed by automatic annotation (unreviewed entries).

Sub-pathway: 2-amino-4-hydroxy-6-hydroxymethyl-7,8-dihydropteridine diphosphate from 7,8-dihydroneopterin triphosphate
Step 3 of 4: dihydroneopterin aldolase (EC 4.1.2.25). Genes: AT575_02955 (A0A2N8LCI7)
  7,8-dihydroneopterin = 6-hydroxymethyl-7,8-dihydropterin + glycolaldehyde [RHEA:10540]
Step 4 of 4: 2-amino-4-hydroxy-6-hydroxymethyldihydropteridine diphosphokinase (EC 2.7.6.3). Genes: AT575_02960 (A0A2N8LCH1)
  6-hydroxymethyl-7,8-dihydropterin + ATP = (7,8-dihydropterin-6-yl)methyl diphosphate + AMP + H(+) [RHEA:11412]

Sub-pathway: 7,8-dihydrofolate from 2-amino-4-hydroxy-6-hydroxymethyl-7,8-dihydropteridine diphosphate and 4-aminobenzoate
Step 1 of 2: dihydropteroate synthase (EC 2.5.1.15). Genes: AT575_02950 (A0A2N8LCI8)
  (7,8-dihydropterin-6-yl)methyl diphosphate + 4-aminobenzoate = 7,8-dihydropteroate + diphosphate [RHEA:19949]

Sub-pathway: 5,6,7,8-tetrahydrofolate from 7,8-dihydrofolate
Step 1 of 1: dihydrofolate reductase (EC 1.5.1.3). Genes: AT575_02865 (A0A2N8LD86)
  (6S)-5,6,7,8-tetrahydrofolate + NADP(+) = 7,8-dihydrofolate + NADPH + H(+) [RHEA:15009]

Pathway: tetrahydrofolate biosynthesis (cofactor biosynthesis) in Streptococcus penaeicida.
